Organism: Natronobacterium texcoconense. Proteins placed by automatic annotation (unreviewed entries).

Sub-pathway: L-valine from pyruvate
Step 1 of 4: acetolactate synthase (EC 2.2.1.6). Genes: SAMN04489842_3533 (A0A1H1IG59)
  2 pyruvate + H(+) = (2S)-2-acetolactate + CO2 [RHEA:25249]
Step 2 of 4: ketol-acid reductoisomerase (NADP(+)) (EC 1.1.1.86); ketol-acid reductoisomerase [NAD(P)(+)] (EC 1.1.1.383); ketol-acid reductoisomerase (NAD(+)) (EC 1.1.1.382). Genes: ilvC (SAMN04489842_3531, A0A1H1IFZ5)
  (2R)-2,3-dihydroxy-3-methylbutanoate + NADP(+) = (2S)-2-acetolactate + NADPH + H(+) [RHEA:22068]
  (2R,3R)-2,3-dihydroxy-3-methylpentanoate + NADP(+) = (S)-2-ethyl-2-hydroxy-3-oxobutanoate + NADPH + H(+) [RHEA:13493]
  (2R)-2,3-dihydroxy-3-methylbutanoate + NAD(+) = (2S)-2-acetolactate + NADH + H(+) [RHEA:30627]
Step 3 of 4: dihydroxy-acid dehydratase (EC 4.2.1.9). Genes: ilvD (SAMN04489842_1319, A0A1H1CAP8)
  (2R,3R)-2,3-dihydroxy-3-methylpentanoate = (S)-3-methyl-2-oxopentanoate + H2O [RHEA:27694]
  (2R)-2,3-dihydroxy-3-methylbutanoate = 3-methyl-2-oxobutanoate + H2O [RHEA:24809]
Step 4 of 4: branched-chain-amino-acid transaminase (EC 2.6.1.42). Genes: ilvE (SAMN04489842_2395, A0A1H1GFL0)
  L-isoleucine + 2-oxoglutarate = (S)-3-methyl-2-oxopentanoate + L-glutamate [RHEA:24801]
  L-valine + 2-oxoglutarate = 3-methyl-2-oxobutanoate + L-glutamate [RHEA:24813]
  L-leucine + 2-oxoglutarate = 4-methyl-2-oxopentanoate + L-glutamate [RHEA:18321]

Not placed at a step:
Other members. Genes: SAMN04489842_3532 (A0A1H1IFP4)

Pathway: L-valine biosynthesis (amino-acid biosynthesis) in Natronobacterium texcoconense.
